EMBL GEMs Terriglobus roseus GAS232: Pyruvate metabolism
Organism: Terriglobus roseus GAS232
8 reactions and 6 genes.
The model file names no subsystems; reactions are grouped by the subsystem or pathway that their identifiers have in BiGG, VMH, KEGG or MetaCyc, so a group may be only a fragment of its pathway.

1. Acetate kinase (ACKr), EC 2.7.2.15
   Acetate + ATP <-> Acetyl phosphate + ADP  (cytosol)
   Genes: WP_083344682.1

2. Acetyl-CoA synthetase (ACS), EC 6.2.1.1
   Acetate + ATP + CoA -> Acetyl-CoA + AMP + Diphosphate  (cytosol)
   Genes: WP_083347072.1

3. Aldose reductase (acetol) (ALR3)
   Acetol + H+ + NADPH -> (S)-Propane-1,2-diol + NADP+  (cytosol)

4. (S)-Malate:(acceptor) oxidoreductase (DMALRED), EC 1.1.5.4
   FAD + L-Malate -> FADH2 + Oxaloacetate  (cytosol)
   Genes: WP_083345086.1

5. D-Lactaldehyde NAD+ oxidoreductase (glutathione-formylating) (LALDO)
   Reduced glutathione + D-Lactaldehyde + NAD+ <-> H+ + (R)-S-Lactoylglutathione + NADH  (cytosol)
   Genes: WP_083344205.1

6. Pyruvate Oxidase (2) (POX2)
   H+ + H2O + 1.5 O2 + Phosphate + Pyruvate -> Acetyl phosphate + CO2 + 2 Hydrogen peroxide  (cytosol)
   Genes: WP_083346922.1

7. Alcohol dehydrogenase  reverse rxn  acetaldehyde   ethanol (ALCD2ir), EC 1.1.1.71
   Acetaldehyde + H+ + NADH -> Ethanol + NAD+  (cytosol)
   Genes: WP_083347058.1

8. Alcohol dehydrogenase (ethanol) (ALCD2x), EC 1.1.1.71
   Ethanol + NAD+ <-> Acetaldehyde + H+ + NADH  (cytosol)
   Genes: WP_083347058.1

Genes: WP_083344682.1, WP_083347072.1, WP_083347058.1, WP_083345086.1, WP_083344205.1, WP_083346922.1